MapMan bin: Chromatin organisation > nucleosome remodeling > other chromatin remodeling activities > SSO1653-catalytic domain group > chromatin remodeling factor *(CHR39)
Species: Solanum tuberosum
Database: MapMan bin assignment (Mercator4 v7, UniTato)
Identifier: 11.4.8.2.2
Parent bin: Chromatin organisation > nucleosome remodeling > other chromatin remodeling activities > SSO1653-catalytic domain group

Genes assigned to this bin (1):
- Soltu.DM.11G009180
